EMBL GEMs Sphingobium chlorophenolicum L 1: Polyprenyl Metabolism
Organism: Sphingobium chlorophenolicum L 1
3 reactions and 2 genes.
The model file names no subsystems; reactions are grouped by the subsystem or pathway that their identifiers have in BiGG, VMH, KEGG or MetaCyc, so a group may be only a fragment of its pathway.

1. Decaprenyl synthase, EC 2.5.1.91
   Farnesyl diphosphate + 7 Isopentenyl diphosphate => 7 Diphosphate + All trans Decaprenyl diphosphate  (cytosol)
   Genes: WP_013847285.1

2. Undecaprenyl-diphosphate synthase
   Isopentenyl diphosphate + All trans Decaprenyl diphosphate => Diphosphate + Undecaprenyl diphosphate  (cytosol)
   Genes: WP_013847285.1

3. 2C-methyl-D-erythritol 2,4 cyclodiphosphate dehydratase
   2-C-methyl-D-erythritol 2,4-cyclodiphosphate + H+ => 1-hydroxy-2-methyl-2-(E)-butenyl 4-diphosphate + H2O  (cytosol)
   Genes: WP_013848121.1